Organism: Oropetium thomaeum
Source: OthomaeumCyc enzyme list, placed on PMN pathways by enzyme name (computationally predicted pathway/genome database)

Reactions in order:
1. (2S)-naringenin + 2-oxoglutarate + dioxygen => apigenin + succinate + CO2 + H2O + H+ (EC 1.14.11.22)
   no enzyme is linked to this step in the database
2. (2S)-naringenin + dioxygen + NADPH => apigenin + NADP+ + 2 H2O (EC 1.14.13)
   no enzyme is linked to this step in the database
3. apigenin + a reduced [NADPH-hemoprotein reductase] + dioxygen => luteolin + an oxidized [NADPH-hemoprotein reductase] + H2O (EC 1.14.14.82)
   no enzyme is linked to this step in the database
   follows step 1
4. (2S)-naringenin + dioxygen + NADPH => (2S)-eriodictyol + NADP+ + H2O (EC 1.14.14.82)
   enzyme: flavonoid 3'-monooxygenase, encoded by Oropetium_20150105_05775, Oropetium_20150105_26302
5. (2S)-eriodictyol + 2-oxoglutarate + dioxygen => luteolin + succinate + CO2 + H2O (EC 1.14.11.22)
   no enzyme is linked to this step in the database
6. H+ + (2S)-eriodictyol + NADPH + dioxygen => luteolin + NADP+ + 2 H2O (EC 1.14.13)
   no enzyme is linked to this step in the database
   follows step 4

Genes (2): Oropetium_20150105_05775, Oropetium_20150105_26302

Pathway name: luteolin biosynthesis

Identifier: PWY-5060
Pathway class: Flavone Biosynthesis
Linked pathways: (2S)-naringenin -> flavonoid biosynthesis
Evidence in the reference record: experimental
References: PMID 10652133, 3738520, 11130659, 11516175, 16137727, 2221917, 12782296, 11773526

Summary (from the reference record of this pathway):
General background: Flavones such as apigenin and luteolin represent one of the most abundant and important subclasses of the 9000 flavonoids described so far [PMID 10652133]. Flavones belong to the most widespread compounds in plants and have been found in all major land-plant lineages. The biosynthesis of flavones has been studied intensively because of their contribution to unique physiological and developmental processes in plants. Luteolin has a defined role as a signalling molecule involved in the induction and expression of nodulation genes [PMID 3738520]. Flavones in general have been demonstrated to be significantly involved in the evolvement of the preferred attractant for bee pollinators, i.e. blue flower colours which are restricted to the higher developed angiosperm plant families [PMID 11130659]. In addition, flavones possess antioxidative activity [PMID 11516175] frequently employed in the prevention of cancer and coronary heart disease [PMID 16137727]. About the pathway: The oxidation of flavanones to flavones is catalyzed by flavone synthases introducing a double bound between the C atoms 2 and 3 of the C-ring. Interestingly, the biosynthesis of flavone is carried out by two completely different flavone synthases, i.e. flavone synthase I (EC 1.14.11.22) and flavone synthase II. While flavone synthase II (FNS II), a membrane bound cytochrome P450 dependent monooxygenase is found in many plant families the soluble dioxygenase flavone synthase I (FNS I) has only been isolated from members of the Apiacea family to date [PMID 2221917]. FNS I belongs to the family of 2-oxoglutarate-dependent dioxygenases which are involved in many different metabolic processes of plants, bacteria, fungi and animals [PMID 11516175]. Among the five 2-oxoglutarate-dependent enzymes involved in flavonoid biosynthesis (compare flavonol biosynthesis) FNS I is considered highly pathway specific because of its distinct substrate specificity [PMID 12782296]. The flavone synthases I and II catalyze the 2,3-desaturation of the flavanone in one step, i.e. the formation of apigenin from naringnin and luteollin from eriodictyol, respectively (this pathway). Although it had been suggested that FSN I may catalyze a sequential C3 hydroxylation and dehydration a vicinal desaturation without the release of a free intermediate was experimentally verified [PMID 12782296]. The formation of the dihydroxylated B-ring compound luteolin requires an additional hydroxylation step carried out by the cytochrome P450 dependent monooxygenase flavonoid 3'(β)-hydroxylase [PMID 11773526]. The two possible routes leading to luteolin (via eridictyol or apigenin) are displayed in this pathway.
